UMP biosynthesis via de novo pathway in Salegentibacter flavus

Class: Pyrimidine metabolism. Proteins placed by automatic annotation (unreviewed entries).

Sub-pathway: (S)-dihydroorotate from bicarbonate
Step 1 of 3: carbamoyl-phosphate synthase (glutamine-hydrolyzing) (EC 6.3.5.5); glutaminase (EC 3.5.1.2). Genes: carA (SAMN05660413_00274, A0A1I4XRZ1)
  hydrogencarbonate + L-glutamine + 2 ATP + H2O = carbamoyl phosphate + L-glutamate + 2 ADP + phosphate + 2 H(+) [RHEA:18633]
  L-glutamine + H2O = L-glutamate + NH4(+) [RHEA:15889]
Step 2 of 3: aspartate carbamoyltransferase (EC 2.1.3.2). Genes: pyrB (SAMN05660413_02535, A0A1I5BSE5)
  carbamoyl phosphate + L-aspartate = N-carbamoyl-L-aspartate + phosphate + H(+) [RHEA:20013]

Sub-pathway: orotate from (S)-dihydroorotate (quinone route)
Step 1 of 1: dihydroorotate dehydrogenase (quinone) (EC 1.3.5.2). Genes: pyrD (SAMN05660413_02740, A0A1I5C6J2)
  (S)-dihydroorotate + a quinone = orotate + a quinol [RHEA:30187]

Sub-pathway: UMP from orotate
Step 1 of 2: orotate phosphoribosyltransferase (EC 2.4.2.10). Genes: pyrE (SAMN05660413_00387, A0A1I4XVE0)
  orotidine 5'-phosphate + diphosphate = orotate + 5-phospho-alpha-D-ribose 1-diphosphate [RHEA:10380]
Step 2 of 2: orotidine-5'-phosphate decarboxylase (EC 4.1.1.23). Genes: SAMN05660413_01279 (A0A1I4ZEK8)
  orotidine 5'-phosphate + H(+) = UMP + CO2 [RHEA:11596]
